# Sulfurimonas marina B2

Carbohydrate-active enzymes of this genome, by CAZy family (locus or protein name [GenBank protein]).
Taxonomy ID: 2590551
Lineage: cellular organisms; Bacteria; Pseudomonadati; Campylobacterota; Epsilonproteobacteria; Campylobacterales; Sulfurimonadaceae; Sulfurimonas
Glycoside Hydrolases (GH) in 13 proteins; GlycosylTransferases (GT) in 25 proteins; Carbohydrate Esterases (CE) in 3 proteins; Carbohydrate-Binding Modules (CBM) in 2 proteins

GH3 (1): FJR03_10765 [QOP42190.1]
GH13 (1): FJR03_06525 [QOP41416.1]
GH23 (2): FJR03_02060 (MltF) [QOP40588.1]; FJR03_04660 [QOP41069.1]
GH23+CBM50+CBM50 (1): FJR03_05725 [QOP41267.1]
GH57 (2): FJR03_11280 [QOP42286.1]; FJR03_11285 [QOP42287.1]
GH73 (1): FJR03_00555 [QOP40310.1]
GH102 (1): FJR03_07415 [QOP41585.1]
GH135 (1): FJR03_10585 [QOP42156.1]
GH166+CE21 (1): FJR03_00680 [QOP40335.1]
GHnc (1): FJR03_10790 [QOP42195.1]
GT2 (5): FJR03_03370 [QOP40830.1]; FJR03_03270 [QOP42351.1]; FJR03_06750 [QOP41458.1]; FJR03_06745 [QOP41457.1]; FJR03_03610 [QOP40872.1]
GT4 (3): FJR03_03285 [QOP40813.1]; FJR03_06740 [QOP41456.1]; FJR03_00705 [QOP40340.1]
GT5 (2): FJR03_11260 (GlgA) [QOP42282.1]; FJR03_11270 [QOP42284.1]
GT9 (3): FJR03_09020 (WaaC) [QOP41868.1]; FJR03_03255 (WaaF) [QOP40808.1]; FJR03_03265 [QOP40810.1]
GT19 (1): FJR03_04815 [QOP41099.1]
GT28 (1): FJR03_01755 (MurG) [QOP40532.1]
GT30 (1): FJR03_09180 [QOP41894.1]
GT35 (1): FJR03_11295 (GlgP) [QOP42289.1]
GT51 (1): FJR03_09840 [QOP42020.1]
GT66 (1): FJR03_03615 [QOP40873.1]
GT81 (1): FJR03_06530 [QOP41417.1]
GT107+GT107 (1): FJR03_06600 [QOP41430.1]
GT119 (2): FJR03_04465 [QOP41031.1]; FJR03_01750 [QOP40531.1]
GTnc (2): FJR03_06775 [QOP41462.1]; FJR03_03280 [QOP40812.1]
CE11 (1): FJR03_07860 [QOP41659.1]
CE21 (1): FJR03_00695 [QOP40338.1]
CBM48+GH13 (1): FJR03_11255 (GlgB) [QOP42281.1]